Organism: Gephyromycinifex aptenodytis NJES-13, genome GCF_012277275.1 (Actinomycetota); 4 of 8 orthologous groups of one pathway present.

- CysC, Adenylylsulfate kinase (COG0529; EC 2.7.1.25): G9V96_RS13495 (WP_168583496.1, 190 aa)
  adenosine 5'-phosphosulfate + ATP = 3'-phosphoadenylyl sulfate + ADP + H(+)
- CysI, Sulfite reductase beta subunit (hemoprotein) (COG0155; EC 1.8.1.2): G9V96_RS00510 (WP_168581285.1, 440 aa)
  hydrogen sulfide + 3 NADP(+) + 3 H2O = sulfite + 3 NADPH + 4 H(+)
- CysE, Serine acetyltransferase (COG1045; EC 2.3.1.30): G9V96_RS05880 (WP_168582201.1, 212 aa), G9V96_RS07530 (WP_168583905.1, 189 aa), G9V96_RS13335 (WP_168583466.1, 188 aa)
  L-serine + acetyl-CoA = O-acetyl-L-serine + CoA
- CysK, Cysteine synthase (COG0031; EC 2.5.1.47): G9V96_RS02135 (WP_210424442.1, 471 aa), G9V96_RS07535 (WP_168582476.1, 311 aa), G9V96_RS07875 (WP_168582533.1, 372 aa)
  O-acetyl-L-serine + hydrogen sulfide = L-cysteine + acetate
Not found in this genome: CysN (COG2895), MET3 (COG2046), CysH (COG0175), CysJ (COG0369)

Pathway or system: Cysteine biosynthesis.
